Organism: Glycine max
Source: MapMan bin assignment (MapMan store resource 533)

Genes assigned to this bin (12):
LOC100795858 OMT5 LOC100780516 LOC100800911 glyma.08g104000 LOC100811247 LOC100813350 LOC100500657 LOC100799303 SOMT-9 LOC100795229 LOC100779260

MapMan bin: Cell wall organisation > lignin > monolignol biosynthesis > caffeoyl-CoA 3-O-methyltransferase (CCoA-OMT)
Identifier: 21.6.1.4
Parent bin: Cell wall organisation > lignin > monolignol biosynthesis
